EMBL GEMs Chlorobaculum parvum NCIB 8327: Alternate Carbon Metabolism
Organism: Chlorobaculum parvum NCIB 8327
40 reactions and 32 genes.
The model file names no subsystems; reactions are grouped by the subsystem or pathway that their identifiers have in BiGG, VMH, KEGG or MetaCyc, so a group may be only a fragment of its pathway.

- (S)-Propane-1,2-diol [extracellular space] <=> (S)-Propane-1,2-diol [cytosol]. S-Propane-1,2-diol facilitated transport, no gene assigned.
- H+ + L-Lactaldehyde + Nicotinamide adenine dinucleotide - reduced <=> (S)-Propane-1,2-diol + Nicotinamide adenine dinucleotide in the cytosol. Lacaldehyde reductase (S-propane-1,2-diol forming) (EC 1.1.1.77), encoded by WP_012501585.1 or WP_012502338.1 or WP_012502407.1.
- D-Ribulose 5-phosphate <=> D-Arabinose 5-phosphate in the cytosol. Arabinose-5-phosphate isomerase (EC 5.3.1.13), encoded by WP_012502988.1.
- N-acetylmuramate 6-phosphate + H2O => N-Acetyl-D-glucosamine 6-phosphate + D-Lactate in the cytosol. N-acetylmuramate 6-phosphate hydrolase (EC 4.2.1.126), no gene assigned.
- N-Acetyl-D-mannosamine 6-phosphate <=> N-Acetyl-D-glucosamine 6-phosphate in the cytosol. N-acetylmannosamine 6-phosphate epimerase (EC 5.1.3.9), no gene assigned.
- N-Acetylneuraminate => N-Acetyl-D-mannosamine + Pyruvate in the cytosol. N-Acetylneuraminate lyase (EC 4.1.3.3), no gene assigned.
- N-Acetyl-D-mannosamine + ATP => N-Acetyl-D-mannosamine 6-phosphate + ADP + H+ in the cytosol. N-acetyl-D-mannosamine kinase (EC 2.7.1.60), encoded by WP_012501810.1.
- Methanol + Nicotinamide adenine dinucleotide <=> Formaldehyde + H+ + Nicotinamide adenine dinucleotide - reduced in the cytosol. Alcohol dehydrogenase (methanol) (EC 1.1.1.244), encoded by WP_012502338.1.
- D-Glyceraldehyde + H+ + Nicotinamide adenine dinucleotide - reduced <=> Glycerol + Nicotinamide adenine dinucleotide in the cytosol. Alcohol dehydrogenase (glycerol) (EC 1.1.1.72), encoded by WP_012502338.1.
- Glycerol + Nicotinamide adenine dinucleotide => Dihydroxyacetone + H+ + Nicotinamide adenine dinucleotide - reduced in the cytosol. Glycerol dehydrogenase (EC 1.1.1.6), encoded by WP_012502304.1.
- ATP + Glycerol => ADP + Glycerol 3-phosphate + H+ in the cytosol. Glycerol kinase (EC 2.7.1.30), encoded by WP_012503083.1.
- Glycerol 3-phosphate + Nicotinamide adenine dinucleotide phosphate <=> Dihydroxyacetone phosphate + H+ + Nicotinamide adenine dinucleotide phosphate - reduced in the cytosol. Glycerol-3-phosphate dehydrogenase (NADP) (EC 1.1.1.94), encoded by WP_041466371.1.
- Nicotinamide adenine dinucleotide + Butanol <=> Butanal + H+ + Nicotinamide adenine dinucleotide - reduced in the cytosol. Alcohol dehydrogenase (butanol) (EC 1.1.1, 1.1.1.-), encoded by WP_012502338.1.
- Acetaldehyde + H2O + Nicotinamide adenine dinucleotide => Acetate + 2 H+ + Nicotinamide adenine dinucleotide - reduced in the cytosol. Aldehyde dehydrogenase (acetaldehyde, NAD) (EC 1.2.1.5), encoded by WP_012501585.1.
- D Arabinose <=> D-Ribulose in the cytosol. L-fucose isomerase (EC 5.3.1.3), encoded by WP_012502821.1.
- H2O + Cyclic diguanosine monophosphate => H+ + 5-Phosphoguanylyl(3->5)guanosine in the cytosol. 3,5-cyclic-nucleotide phosphodiesterase, encoded by WP_012502048.1 or WP_012502846.1 or WP_012503160.1.
- H2O + Sucrose 6-phosphate => D-Fructose + D-Glucose 6-phosphate in the cytosol. Beta-fructofuranosidase (EC 3.2.1.26), no gene assigned.
- D-Glucose <=> D-Fructose in the cytosol. Xylose isomerase (EC 5.3.1.5), no gene assigned.
- D-Glucose 1-phosphate <=> D-Glucose 6-phosphate in the cytosol. Phosphoglucomutase (EC 5.4.2.5), encoded by WP_012501752.1 or WP_012502767.1 or WP_012502980.1 or WP_012503265.1.
- D-Glucuronate 1-phosphate + H2O => D-Glucuronate + Phosphate in the periplasm. Glucuronate 1-phosphate phosphatase (periplasm), no gene assigned.
- Myo-Inositol + Nicotinamide adenine dinucleotide phosphate <=> H+ + Nicotinamide adenine dinucleotide phosphate - reduced + 2-Inosose in the cytosol. Ketoinositol reductase, no gene assigned.
- H2O + L-Lactaldehyde + Nicotinamide adenine dinucleotide => 2 H+ + L-Lactate + Nicotinamide adenine dinucleotide - reduced in the cytosol. Lactaldehyde dehydrogenase (EC 1.2.1.22), encoded by WP_012502407.1.
- 2-Methylcitrate => Cis-2-Methylaconitate + H2O in the cytosol. 2-methylcitrate dehydratase (EC 4.2.1.79), no gene assigned.
- Cis-2-Methylaconitate + H2O <=> Methylisocitrate in the cytosol. 2-methylisocitrate dehydratase (EC 4.2.1.99), encoded by WP_012502670.1.
- Succinyl-CoA => (S)-Methylmalonyl-CoA in the cytosol. Methylmalonyl-CoA mutase, encoded by WP_012502076.1.
- H+ + (S)-Methylmalonyl-CoA => CO2 + Propanoyl-CoA in the cytosol. Methylmalonyl-CoA decarboxylase (EC 4.1.1.9), no gene assigned.
- 2-Oxobutanoate + Coenzyme A + Ferredoxin (oxidized form 4:2) <=> CO2 + H+ + Propanoyl-CoA + Ferredoxin (reduced form 4:2) in the cytosol. Pyruvate synthase, no gene assigned.
- 3-Methyl-2-oxobutanoate + Coenzyme A + Ferredoxin (oxidized form 4:2) <=> CO2 + H+ + Isobutyryl-CoA + Ferredoxin (reduced form 4:2) in the cytosol. 3-methyl-2-oxobutanoate dehydrogenase (ferredoxin), no gene assigned.
- Phosphate + Propanoyl-CoA => Coenzyme A + Propanoyl phosphate in the cytosol. Phosphate acetyltransferase (EC 2.3.1.8), no gene assigned.
- ADP + Propanoyl phosphate <=> ATP + Propionate (n-C3:0) in the cytosol. Propionate kinase (EC 2.7.2.15), encoded by WP_012502843.1.
- (R)-Methylmalonyl-CoA <=> (S)-Methylmalonyl-CoA in the cytosol. Methylmalonyl-CoA epimerase (EC 5.1.99.1), encoded by WP_012502079.1.
- Succinyl-CoA => (R)-Methylmalonyl-CoA in the cytosol. Methylmalonyl-CoA mutase (EC 5.4.99.2), encoded by WP_012501754.1 or WP_012502076.1 or (WP_012502076.1 and WP_012502077.1).
- Trehalose <=> Maltose in the cytosol. Maltose trehalose isomerase (EC 5.4.99.16), encoded by WP_012503185.1.
- 2-Phosphoglycolate + H2O => Glycolate + Phosphate in the cytosol. Phosphoglycolate phosphatase (EC 3.1.3.18), encoded by WP_012501752.1 or WP_012502157.1 or WP_012502447.1.
- D-Mannose 1-phosphate <=> D-Mannose 6-phosphate in the cytosol. Phosphomannomutase (EC 5.4.2.8), encoded by WP_012502980.1 or WP_012502999.1 or WP_012503155.1.
- D-Mannose 6-phosphate <=> D-Fructose 6-phosphate in the cytosol. Mannose-6-phosphate isomerase (EC 5.3.1.8), encoded by WP_012502112.1 or WP_012503155.1.
- Alpha-D-Ribose 1-phosphate <=> Alpha-D-Ribose 5-phosphate in the cytosol. Phosphopentomutase (EC 5.4.2, 5.4.2.2, 5.4.2.7), encoded by WP_012502980.1.
- ATP + D-Ribose => ADP + H+ + Alpha-D-Ribose 5-phosphate in the cytosol. Ribokinase (EC 2.7.1.15), no gene assigned.
- H2O + Alpha,alpha'-Trehalose 6-phosphate => D-Glucose 6-phosphate + D-Glucose in the cytosol. Trehalose-6-phosphate hydrolase (EC 3.2.1.93), encoded by WP_012503186.1.
- UDPglucose <=> UDPgalactose in the cytosol. UDPglucose 4-epimerase (EC 5.1.3.2), encoded by WP_012501526.1 or WP_012501540.1 or WP_012503275.1.

Genes: WP_012502988.1, WP_012502338.1, WP_012501585.1, WP_012501810.1, WP_012502821.1, WP_012502048.1, WP_012502846.1, WP_012503160.1, WP_041466371.1, WP_012502304.1, WP_012503083.1, WP_012502407.1, WP_012502112.1, WP_012503155.1, WP_012502670.1, WP_012502079.1, WP_012502076.1, WP_012501754.1, WP_012502077.1, WP_012503185.1, WP_012501752.1, WP_012502157.1, WP_012502447.1, WP_012502767.1, WP_012502980.1, WP_012503265.1, WP_012502999.1, WP_012502843.1, WP_012503186.1, WP_012501526.1, WP_012501540.1, WP_012503275.1